Pathway: Mycolic acid biosynthesis - Thiomicrolovo subterrani
KEGG pathway tsub00074
Organism: Thiomicrolovo subterrani (Prokaryotes > Bacteria > Campylobacterota > Thiomicrolovo)
The steps and any description are KEGG's general ones. This genome's genes are matched to them by orthology.
Only part of this genome's gene assignments is listed here.
Class: Metabolism > Lipid metabolism

Mycolic acids are alpha-alkyl, beta-hydroxy long-chain fatty acids, which are essential components of the cell walls of mycobacteria and related bacteria such as Nocardia and Rhodococcus. The structures of mycolic acids are composed of a meromycolic chain and an alpha-branch. Functional groups and carbon chain lengths vary depending on the genus, species and strain levels of bacteria. Corynebacteria also synthesize mycolic acids, called corynomycolic acids, which are shorter and less modified than mycobacterial mycolic acids. In mycobacteria, the biosynthetic pathway starts with de novo synthesis and elongation of fatty acids by FAS I and FAS II, respectively. FAS II products undergo further elongation, desaturation and modification to produce meromycolic acids, while carboxylation of very-long-chain acyl-CoA further elongated by FAS I yields carboxyacyl-CoA (alpha-branch). Mycolic beta-ketoester formed by condensation of the activated meromycolic chain and the carboxylated acyl chain, upon reduction, leads to the mature mycolate, TMM (trehalose monomycolate). Mycolyltransferase (Ag85) then catalyzes the transfer of a mycolate from TMM to the cell wall arabinogalactan and to other TMMs to form mAGP and TDM (trehalose dimycolate), respectively.

Reactions:
Apo-[acyl-carrier protein] => Acyl-carrier protein. CoA + Apo-[acyl-carrier protein] <=> Adenosine 3',5'-bisphosphate + Acyl-carrier protein (R01625, EC 2.7.8.7). Catalysed by holo-[acyl-carrier protein] synthase: acpS (WCX49_03810).
